Lipoprotein biosynthesis (signal peptide cleavage) in Cellulophaga lytica DSM 7489

Class: Protein modification. Proteins placed by automatic annotation (unreviewed entries).

Other members. Genes: lspA (Celly_1073, F0REU7)
